Lipoate biosynthesis in Candidatus Xiphinematobacter Idaho Grape

Genome GCF_001318295.1 (Verrucomicrobiota); 2 of 3 orthologous groups present.

- LipA, Lipoate synthase (COG0320; EC 2.8.1.8): AMD24_RS01935 (WP_062100433.1, 305 aa)
- LipB, Lipoate-protein ligase B (COG0321; EC 2.3.1.181): AMD24_RS02730 (WP_062100556.1, 212 aa)
Not found in this genome: LplA (COG0095)
